Organism: Thalassobius vesicularis. Proteins placed by automatic annotation (unreviewed entries).

Sub-pathway: 3,4-dihydroxybenzoate from 3-dehydroquinate
Step 2 of 2: 3-dehydroshikimate dehydratase (EC 4.2.1.118). Genes: E7681_10040 (A0A4S3MAQ8), E7681_02915 (A0A4S3MET3)
  3-dehydroshikimate = 3,4-dihydroxybenzoate + H2O [RHEA:24848]

Pathway: 3,4-dihydroxybenzoate biosynthesis (aromatic compound metabolism) in Thalassobius vesicularis.
